Organism: Tarenaya hassleriana
Source: MapMan bin assignment (PLAZA 5.0)

Genes assigned to this bin (1):
- THA.LOC104826239

MapMan bin: Secondary metabolism > phenolics > flavonoid biosynthesis > polyketide/acetate pathway > enoyl-CoA hydratase (ECH)
Identifier: 9.2.2.1.1
Parent bin: Secondary metabolism > phenolics > flavonoid biosynthesis > polyketide/acetate pathway
